COVID-19 adverse outcome pathway
Organism: Bos taurus. WikiPathways WP4891.
This pathway was inferred from Homo sapiens pathway WP4891.gpml (WP4891_r139846) with a 100.0% conversion rate.
Classified as: COVID-19; viral infectious disease; severe acute respiratory syndrome; respiratory system disease pathway; signaling pathway; pulmonary fibrosis

Experimental pathway to investigate overlap of Covid-19 downstream effects and adverse outcome pathways related to lung injury.

Steps of the pathway (the order is not curated; it follows the arrows of the diagram):
1. IL2 -- IL2RA (GeneMANIA identified physical interaction)
2. ACE2 modifies AGT (BioGrid 882484; Proteolytic processing; PMID 10969042)
3. IL6 -- CCL2 (GeneMANIA predicted interaction)
4. IL6 -- CXCL8 (GeneMANIA predicted interaction)
5. CXCL8 -- CCL3 (LOC616364) (GeneMANIA predicted interaction)
6. CXCL8 -- CXCL10 (GeneMANIA predicted interaction)

Also drawn, without a connecting line: IL1B; IL7; CSF3; TMPRSS2; IL10; TNF

Gene products (15): LOC616364, TNF, IL2, CSF3, CXCL8, CXCL10, IL6, IL7, IL1B, CCL2, IL10, IL2RA, AGT, TMPRSS2, ACE2

Linked pathways: Positive regulation of leukocyte activation; Toll-like receptor signaling; Cytokines and inflammatory response; LTF danger signal response pathway; Lung fibrosis; SARS-CoV-2 and ACE2 receptor: molecular mechanisms and potential therapeutic target; SARS-CoV-2 and COVID-19 pathway
Diagram labels: Legend; Events related to the adverse outcome pathway for acute respiratory distress associated mortality (AOP:320); MIE (KE:1739) - Binding of S protein to ACE receptor; KE1 (KE:1738) - Enhanced viral entry and gene expression; 15 genes included in the pathway: genes with direct evidence of association to COVID-19 in the Comparative Toxicogenomics Database (https://ctdbase.org); KE2 (KE:1496) - Increased, secretion of proinflammatory and profibrotic mediators; KE3 (KE:1750) - Increase inflammatory immune responses; KE4 (KE:1748) - Increase, the risk of acute respiratory failure; AO (KE:1751) - Increased mortality; KE3; MIE; KE1; KE2
References:
- Donoghue M et al. (2000) A novel angiotensin-converting enzyme-related carboxypeptidase (ACE2) converts angiotensin I to angiotensin 1-9. Circ Res. PMID 10969042
- Nymark P et al. (2018) A Data Fusion Pipeline for Generating and Enriching Adverse Outcome Pathway Descriptions. Toxicol Sci. PMID 29149350
- Labib S et al. (2016) Nano-risk Science: application of toxicogenomics in an adverse outcome pathway framework for risk assessment of multi-walled carbon nanotubes. Part Fibre Toxicol. PMID 26979667